Streptomycin biosynthesis - Thiomicrolovo subterrani
KEGG pathway tsub00521
Organism: Thiomicrolovo subterrani (Prokaryotes > Bacteria > Campylobacterota > Thiomicrolovo)
Derived from the reference map by orthology, which does not show that the pathway is active here.
Only part of this genome's gene assignments is listed here.
Class: Metabolism > Biosynthesis of other secondary metabolites

## Reactions
- dTDP-glucose => dTDP-4-oxo-6-deoxy-D-glucose. dTDP-glucose <=> dTDP-4-oxo-6-deoxy-D-glucose + H2O (R06513, EC 4.2.1.46). Catalysed by dTDP-glucose 4,6-dehydratase: rfbB (WCX49_11330).
- D-Glucose 1-phosphate <=> D-Glucose 6-phosphate (R08639, EC 5.4.2.2). Catalysed by phosphoglucomutase: pgm (WCX49_00160).
- D-Glucose => D-Glucose 6-phosphate. ATP + D-Glucose <=> ADP + D-Glucose 6-phosphate (R00299, EC 2.7.1.2). Catalysed by glucokinase: glk (WCX49_03760).
